L-leucine biosynthesis in Halomonas alimentaria

Class: Amino-acid biosynthesis. Proteins placed by automatic annotation (unreviewed entries).

Sub-pathway: L-leucine from 3-methyl-2-oxobutanoate
Step 1 of 4: 2-isopropylmalate synthase (EC 2.3.3.13). Genes: leuA (GRB96_06920, A0A7X5ANI7)
  3-methyl-2-oxobutanoate + acetyl-CoA + H2O = (2S)-2-isopropylmalate + CoA + H(+) [RHEA:21524]
Step 2 of 4: 3-isopropylmalate dehydratase (EC 4.2.1.33). Genes: leuC (GRB96_14600, A0A7X4W756), leuD (GRB96_14605, A0A7X4W7D3)
  (2R,3S)-3-isopropylmalate = (2S)-2-isopropylmalate [RHEA:32287]
Step 3 of 4: 3-isopropylmalate dehydrogenase (EC 1.1.1.85). Genes: leuB (GRB96_14610, A0A7X4W7C2)
  (2R,3S)-3-isopropylmalate + NAD(+) = 4-methyl-2-oxopentanoate + CO2 + NADH [RHEA:32271]
Step 4 of 4: branched-chain-amino-acid transaminase (EC 2.6.1.42). Genes: GRB96_00175 (A0A7X4W1T7), ilvE (GRB96_15070, A0A7X4W8Y7)
  L-valine + 2-oxoglutarate = 3-methyl-2-oxobutanoate + L-glutamate [RHEA:24813]
  L-leucine + 2-oxoglutarate = 4-methyl-2-oxopentanoate + L-glutamate [RHEA:18321]
  L-isoleucine + 2-oxoglutarate = (S)-3-methyl-2-oxopentanoate + L-glutamate [RHEA:24801]
